Vesicle trafficking > post-Golgi trafficking > vesicle tethering > RAB-GTPase activation
Salvia bowleyana, MapMan bin assignment (PLAZA 5.0)

Identifier: 22.3.4.2
Parent bin: Vesicle trafficking > post-Golgi trafficking > vesicle tethering
Child terms with annotated genes: Vesicle trafficking > post-Golgi trafficking > vesicle tethering > RAB-GTPase activation > RAB-GTPase-activating protein (RAB-GAP) (16)

Vesicle trafficking > post-Golgi trafficking > vesicle tethering > RAB-GTPase activation > RAB-GTPase-activating protein (RAB-GAP) (16):
- SalBow2G2136
- SalBow8G4524
- SalBow3G1319
- SalBow4G1262
- SalBow6G3785
- SalBow5G4773
- SalBow5G0408
- SalBow3G0327
- SalBow2G0725
- SalBow7G4376
- SalBow8G3965
- SalBow6G6762
- SalBow1G6782
- SalBow7G4178
- SalBow7G4161
- SalBow4G2749
